Glycine biosynthesis in Mycolicibacterium brisbanense

Class: Amino-acid biosynthesis. Proteins placed by automatic annotation (unreviewed entries).

Sub-pathway: glycine from L-serine
Step 1 of 1: glycine hydroxymethyltransferase (EC 2.1.2.1). Genes: glyA (RMCB_3836, A0A100W150), glyA (RMCB_4536, A0A124E0G3), glyA (RMCB_4819, A0A124E0J4)
  (6R)-5,10-methylene-5,6,7,8-tetrahydrofolate + glycine + H2O = (6S)-5,6,7,8-tetrahydrofolate + L-serine [RHEA:15481]
